Pathway: Quorum sensing - Companilactobacillus alimentarius
KEGG pathway lali02024
Organism: Companilactobacillus alimentarius (Prokaryotes > Bacteria > Bacilli > Companilactobacillus)
Projected from a reference pathway through KEGG orthologs, so not all of it need apply to this organism.
Class: Cellular Processes > Cellular community - prokaryotes

Quorum sensing (QS) is a regulatory system that allows bacteria to share information about cell density and adjust gene expression accordingly. All QS bacteria produce and release chemical signal molecules called autoinducers (AIs) that increase in concentration as a function of cell density. The most commonly studied AIs belong to one of the following three categories: acylated homoserine lactones, also referred to as AI-1, used by Gram-negative bacteria; peptide signals, used by Gram-positive bacteria; and AI-2, used by both Gram-negative and Gram-positive bacteria. QS can be divided into at least 4 steps: production of AIs by the bacterial cell; release of AIs, either actively or passively, into the surrounding environment; recognition of AIs by specific receptors; and leading to changes in gene regulation once they exceed a threshold concentration. The processes controlled by QS include virulence, competence, conjugation, antibiotic production, motility, sporulation, and biofilm formation.

## Interactions and regulation (reference wiring, genes placed by orthology)
* LA20249_00725 [agrC] group (LA20249_00725 [agrC], LA20249_05810 [agrC], LA20249_07180 [agrC], LA20249_07200 [agrC], LA20249_08020 [agrC]) activates LA20249_00730 [agrA] group (LA20249_00730 [agrA], LA20249_05815 [agrA], LA20249_07185 [agrA], LA20249_07195 [agrA], LA20249_08015 [agrA]) by phosphorylation.
* LA20249_00730 [agrA] group induces expression of LA20249_00730 [agrA] group and LA20249_00725 [agrC] group.
* Oxygen activates LA20249_04590 [ciaH].
* LA20249_04590 [ciaH] activates LA20249_04585 [ciaR] by phosphorylation.
* LA20249_04025 [luxS] is linked to R-THMF (relation type not given).

## Genes
* LA20249_04025: S-ribosylhomocysteine lyase [K07173; EC 4.4.1.21]
* LA20249_02090: riboflavin biosynthesis protein RibD [K11752; EC 3.5.4.26, 1.1.1.193]
* LA20249_00725: hypothetical protein [K07706; EC 2.7.13.3]
* LA20249_05810: hypothetical protein [K07706; EC 2.7.13.3]
* LA20249_07180: hypothetical protein [K07706; EC 2.7.13.3]
* LA20249_07200: hypothetical protein [K07706; EC 2.7.13.3]
* LA20249_08020: hypothetical protein [K07706; EC 2.7.13.3]
* LA20249_00730: hypothetical protein [K07707]
* LA20249_05815: hypothetical protein [K07707]
* LA20249_07185: DNA-binding response regulator [K07707]
* LA20249_07195: hypothetical protein [K07707]
* LA20249_08015: DNA-binding response regulator [K07707]
* LA20249_04590: hypothetical protein [K14982; EC 2.7.13.3]
* LA20249_04585: DNA-binding response regulator [K14983]
* LA20249_08570: peptide ABC transporter substrate-binding protein [K15580]
* LA20249_08565: peptide ABC transporter permease [K15581]
* LA20249_08560: peptide ABC transporter permease [K15582]
* LA20249_08555: peptide ABC transporter ATP-binding protein [K15583]
* LA20249_08550: ABC transporter ATP-binding protein [K10823]
* LA20249_09455: oligopeptide ABC transporter substrate-binding protein [K02035]
* LA20249_09465: peptide ABC transporter permease [K02033]
* LA20249_09460: peptide ABC transporter permease [K02034]
* LA20249_09475: dipeptide/oligopeptide/nickel ABC transporter ATP-binding protein [K02031]
* LA20249_09470: ABC transporter ATP-binding protein [K02032]
* LA20249_04260: insertase [K03217]
* LA20249_08285: OxaA precursor [K03217]
* LA20249_11010: preprotein translocase subunit SecE [K03073]
* LA20249_04835: preprotein translocase subunit SecG [K03075]
* LA20249_10605: preprotein translocase subunit SecY [K03076]
* LA20249_00075: preprotein translocase subunit YajC [K03210]
* LA20249_05070: preprotein translocase subunit SecA [K03070; EC 7.4.2.8]
* LA20249_03965: signal recognition particle protein [K03106; EC 3.6.5.4]

## Compounds on the reference map, across all species
Oxygen; Orthophosphate; Sulfate; Succinate semialdehyde; 4-Aminobutanoate; L-Noradrenaline; L-Adrenaline; L-Fucose; N-Butyryl-L-homoserine lactone; N-(3-Oxooctanoyl)homoserine lactone; N-Heptanoylhomoserine lactone; N-(3-Hydroxy-7-cis-tetradecenoyl)homoserine lactone; 2-Heptyl-3-hydroxy-quinolone; AI-2; 3',5'-Cyclic diGMP; CAI-1; N-Acyl-L-homoserine lactone; cis-11-Methyl-2-dodecenoic acid; 2-Heptyl-4(1H)-quinolone; N-(4-Coumaroyl)-L-homoserine lactone; (4S)-4-Hydroxy-5-phosphooxypentane-2,3-dione; N-(3-Hydroxybutanoyl)-L-homoserine lactone; N-Hexanoyl-L-homoserine lactone; N-(3-Oxohexanoyl)-L-homoserine lactone; N-Octanoyl-L-homoserine lactone; N-3-Hydroxyoctanoyl-L-homoserine lactone; N-3-Oxo-dodecanoyl-L-homoserine lactone; cis-2-Dodecenoic acid; AIP-1; CSP; CSP; Blp; SHP2; SHP3; cCF10; iCF10; cAD1; iAD1; ComX pheromone; PhrA pentapeptide; PhrC pentapeptide; PhrE pentapeptide; PhrF pentapeptide; PhrG pentapeptide; PhrH pentapeptide; PhrK pentapeptide; NprX peptide; PapR peptide; AIP-2; AIP-3; AIP-4; AgrD peptide; AgrD1 peptide; GBAP; R-THMF

## Related pathways
* Flagellar assembly
